EIF5A hypusination in Cephalopterus ornatus

Class: Protein modification. Proteins placed by automatic annotation (unreviewed entries).

Member: deoxyhypusine monooxygenase (EC 1.14.99.29). Genes: Dohh (CEPORN_R04231, A0A7K5U2K0)
  [eIF5A protein]-deoxyhypusine + AH2 + O2 = [eIF5A protein]-hypusine + A + H2O [RHEA:14101]
